Tyrosine, Tryptophan, and Phenylalanine Metabolism in Hymenobacter norwichensis DSM 15439
Subsystem of EMBL GEMs Hymenobacter norwichensis DSM 15439, a genome-scale metabolic model of Hymenobacter norwichensis DSM 15439. It holds 21 reactions and 23 genes.
The model file names no subsystems; reactions are grouped by the subsystem or pathway that their identifiers have in BiGG, VMH, KEGG or MetaCyc, so a group may be only a fragment of its pathway.

reaction | equation | compartment | EC | gene rule | PMID
DDPA: 3-deoxy-D-arabino-heptulosonate 7-phosphate synthetase | D-Erythrose 4-phosphate + H2O + Phosphoenolpyruvate => 2-Dehydro-3-deoxy-D-arabino-heptonate 7-phosphate + Phosphate | cytosol | 2.5.1.54 | WP_022823546.1 or WP_022825645.1 | -
DHQS: 3-dehydroquinate synthase | 2-Dehydro-3-deoxy-D-arabino-heptonate 7-phosphate => 3-Dehydroquinate + Phosphate | cytosol | 4.2.3.4 | WP_022825110.1 or WP_026879964.1 | -
DHQTi: 3-dehydroquinate dehydratase, irreversible | 3-Dehydroquinate => 3-Dehydroshikimate + H2O | cytosol | 4.2.1.10 | WP_022823491.1 | -
SHK3Dr: Shikimate dehydrogenase | 3-Dehydroshikimate + H+ + NADPH <=> NADP+ + Shikimate | cytosol | 1.1.1.282 | WP_022822045.1 | -
SHKK: Shikimate kinase | ATP + Shikimate => ADP + H+ + Shikimate 5-phosphate | cytosol | 2.7.1.71 | WP_022825110.1 | -
PSCVT: 3-phosphoshikimate 1-carboxyvinyltransferase | Phosphoenolpyruvate + Shikimate 5-phosphate <=> 5-O-(1-Carboxyvinyl)-3-phosphoshikimate + Phosphate | cytosol | 2.5.1.19 | WP_022823136.1 or WP_022825644.1 | -
CHORS: Chorismate synthase | 5-O-(1-Carboxyvinyl)-3-phosphoshikimate => Chorismate + Phosphate | cytosol | 4.2.3.5 | WP_022824251.1 | -
ANS: Anthranilate synthase | Chorismate + L-Glutamine => Anthranilate + L-Glutamate + H+ + Pyruvate | cytosol | 4.1.3.27 | WP_022823539.1 or WP_022823540.1 or (WP_022823539.1 and WP_022823540.1) | -
ANPRT: Anthranilate phosphoribosyltransferase | Anthranilate + 5-Phospho-alpha-D-ribose 1-diphosphate => Diphosphate + N-(5-Phospho-D-ribosyl)anthranilate | cytosol | 2.4.2.18 | WP_022823539.1 or WP_022823540.1 or WP_022823541.1 | -
PRAIi: Phosphoribosylanthranilate isomerase (irreversible) | N-(5-Phospho-D-ribosyl)anthranilate => 1-(2-Carboxyphenylamino)-1-deoxy-D-ribulose 5-phosphate | cytosol | 5.3.1.24 | WP_033369795.1 | -
IGPS: Indole-3-glycerol-phosphate synthase | 1-(2-Carboxyphenylamino)-1-deoxy-D-ribulose 5-phosphate + H+ => C'-(3-Indolyl)-glycerol 3-phosphate + CO2 + H2O | cytosol | 4.1.1.48 | WP_022823542.1 | -
TRPS1: Tryptophan synthase (indoleglycerol phosphate) | C'-(3-Indolyl)-glycerol 3-phosphate + L-Serine => Glyceraldehyde 3-phosphate + H2O + L-Tryptophan | cytosol | 4.2.1.20 | WP_022823545.1 | -
TRPAS2: Tryptophanase (L-tryptophan) | H2O + L-Tryptophan <=> Indole + Ammonium + Pyruvate | cytosol | 4.1.99.1 | - | -
TRPS2: Tryptophan synthase (indole) | Indole + L-Serine => H2O + L-Tryptophan | cytosol | 4.2.1.20 | WP_022823544.1 | -
PHETA1: Phenylalanine transaminase | 2-Oxoglutarate + L-Phenylalanine <=> L-Glutamate + Phenylpyruvate | cytosol | 2.6.1.9 | WP_022821841.1 or WP_022823113.1 or WP_022823241.1 or WP_022825643.1 or WP_022826057.1 or WP_026879932.1 | -
TYRTA: Tyrosine transaminase | 2-Oxoglutarate + L-Tyrosine <=> 3-(4-Hydroxyphenyl)pyruvate + L-Glutamate | cytosol | 2.6.1.1, 2.6.1.5, 2.6.1.57 | WP_022821841.1 or WP_022823241.1 or WP_022825643.1 or WP_022826057.1 or WP_026879932.1 | -
IOR2b: Indolepyruvate ferredoxin oxidoreductase (phenylpyvurate) | CoA + Phenylpyruvate + Ferredoxin (oxidized form 4:2) <=> CO2 + H+ + Phenylacetyl-CoA + Ferredoxin (reduced form 4:2) | cytosol | - | - | -
CHORM: Chorismate mutase | Chorismate => Prephenate | cytosol | 5.4.99.5 | WP_022823546.1 or WP_022825642.1 or WP_022825645.1 | -
PPND: Prephenate dehydrogenase | NAD+ + Prephenate => 3-(4-Hydroxyphenyl)pyruvate + CO2 + NADH | cytosol | 1.3.1.12 | WP_022825644.1 | -
PPNDH: Prephenate dehydratase | H+ + Prephenate => CO2 + H2O + Phenylpyruvate | cytosol | 4.2.1.91 | WP_022825642.1 | -
INDPYRD: Indole 3 pyruvate decarboxylase | H+ + Indolepyruvate <=> CO2 + Indole 3 acetaldehyde | cytosol | 4.1.1.74 | - | -

Genes: WP_022823539.1, WP_022823540.1, WP_022823541.1, WP_022823546.1, WP_022825642.1, WP_022825645.1, WP_022824251.1, WP_022825110.1, WP_026879964.1, WP_022823491.1, WP_022823542.1, WP_022821841.1, WP_022823113.1, WP_022823241.1, WP_022825643.1, WP_022826057.1, WP_026879932.1, WP_022825644.1, WP_033369795.1, WP_022823136.1, WP_022822045.1, WP_022823545.1, WP_022823544.1